AMP biosynthesis via de novo pathway in Vagococcus fessus

Class: Purine metabolism. Proteins placed by automatic annotation (unreviewed entries).

Sub-pathway: AMP from IMP
Step 1 of 2: adenylosuccinate synthase (EC 6.3.4.4). Genes: purA (CBF31_08105, A0A430A9B7)
  IMP + L-aspartate + GTP = N(6)-(1,2-dicarboxyethyl)-AMP + GDP + phosphate + 2 H(+) [RHEA:15753]
Step 2 of 2: adenylosuccinate lyase (EC 4.3.2.2). Genes: CBF31_05470 (A0A430A7W7)
  N(6)-(1,2-dicarboxyethyl)-AMP = fumarate + AMP [RHEA:16853]
  (2S)-2-[5-amino-1-(5-phospho-beta-D-ribosyl)imidazole-4-carboxamido]succinate = 5-amino-1-(5-phospho-beta-D-ribosyl)imidazole-4-carboxamide + fumarate [RHEA:23920]
